# Terpenoid backbone biosynthesis - Niabella defluvii
KEGG pathway ndf00900
Organism: Niabella defluvii (Prokaryotes > Bacteria > Bacteroidota > Niabella)
Genes are placed on KEGG's reference pathway by orthology. The organism may not use every step.
Only part of this genome's gene assignments is listed here.
Class: Metabolism > Metabolism of terpenoids and polyketides

## Reactions
  Isopentenyl diphosphate <=> Dimethylallyl diphosphate (R01123, EC 5.3.3.2). Catalysed by isopentenyl-diphosphate Delta-isomerase: idi (KRR40_18010).
  trans,trans-Farnesyl diphosphate => di-trans,poly-cis-Undecaprenyl diphosphate. trans,trans-Farnesyl diphosphate + 8 Isopentenyl diphosphate <=> di-trans,poly-cis-Undecaprenyl diphosphate + 8 Diphosphate (R06447, EC 2.5.1.31). Catalysed by undecaprenyl diphosphate synthase: uppS (KRR40_10845).
